Organism: Arabidopsis thaliana
Source: MapMan bin assignment (Mercator4 X4, Ensembl Plants 39)

Genes assigned to this bin (1):
- AT2G04039 (DUF2996 family protein)

MapMan bin: Photosynthesis > photophosphorylation > chlororespiration > NADH dehydrogenase-like (NDH) complex > electron donor-binding subcomplex E > NdhV component
Identifier: 1.1.8.1.5.4
Parent bin: Photosynthesis > photophosphorylation > chlororespiration > NADH dehydrogenase-like (NDH) complex > electron donor-binding subcomplex E
